Protein biosynthesis > organelle machinery > plastidial ribosome > small ribosomal subunit proteome
Magnolia biondii, MapMan bin assignment (PLAZA 5.0)

Identifier: 17.7.2.2
Parent bin: Protein biosynthesis > organelle machinery > plastidial ribosome
Child terms with annotated genes: Protein biosynthesis > organelle machinery > plastidial ribosome > small ribosomal subunit proteome > component psRPS1 (1); Protein biosynthesis > organelle machinery > plastidial ribosome > small ribosomal subunit proteome > component psRPS10 (1); Protein biosynthesis > organelle machinery > plastidial ribosome > small ribosomal subunit proteome > component psRPS17 (1); Protein biosynthesis > organelle machinery > plastidial ribosome > small ribosomal subunit proteome > component psRPS19 (1); Protein biosynthesis > organelle machinery > plastidial ribosome > small ribosomal subunit proteome > component psRPS20 (1); Protein biosynthesis > organelle machinery > plastidial ribosome > small ribosomal subunit proteome > component psRPS21 or mtRPS21 (1); Protein biosynthesis > organelle machinery > plastidial ribosome > small ribosomal subunit proteome > component psPSRP2 (1); Protein biosynthesis > organelle machinery > plastidial ribosome > small ribosomal subunit proteome > component psPSRP3 (2); Protein biosynthesis > organelle machinery > plastidial ribosome > small ribosomal subunit proteome > component psRPS5 (1); Protein biosynthesis > organelle machinery > plastidial ribosome > small ribosomal subunit proteome > component psRPS6 (1); Protein biosynthesis > organelle machinery > plastidial ribosome > small ribosomal subunit proteome > component psRPS9 (1)

Protein biosynthesis > organelle machinery > plastidial ribosome > small ribosomal subunit proteome > component psRPS1 (1):
- MBI19_g32690_MAGBIO

Protein biosynthesis > organelle machinery > plastidial ribosome > small ribosomal subunit proteome > component psRPS10 (1):
- MBI19_g45743_MAGBIO

Protein biosynthesis > organelle machinery > plastidial ribosome > small ribosomal subunit proteome > component psRPS17 (1):
MBI09_g14014_MAGBIO

Protein biosynthesis > organelle machinery > plastidial ribosome > small ribosomal subunit proteome > component psRPS19 (1):
- MBI12_g23294_MAGBIO

Protein biosynthesis > organelle machinery > plastidial ribosome > small ribosomal subunit proteome > component psRPS20 (1):
- MBI07_g30170_MAGBIO

Protein biosynthesis > organelle machinery > plastidial ribosome > small ribosomal subunit proteome > component psRPS21 or mtRPS21 (1):
- MBI11_g19368_MAGBIO

Protein biosynthesis > organelle machinery > plastidial ribosome > small ribosomal subunit proteome > component psPSRP2 (1):
MBI04_g27130_MAGBIO

Protein biosynthesis > organelle machinery > plastidial ribosome > small ribosomal subunit proteome > component psPSRP3 (2):
- MBI07_g40356_MAGBIO
- MBI12_g41871_MAGBIO

Protein biosynthesis > organelle machinery > plastidial ribosome > small ribosomal subunit proteome > component psRPS5 (1):
MBI18_g13183_MAGBIO

Protein biosynthesis > organelle machinery > plastidial ribosome > small ribosomal subunit proteome > component psRPS6 (1):
MBI07_g24777_MAGBIO

Protein biosynthesis > organelle machinery > plastidial ribosome > small ribosomal subunit proteome > component psRPS9 (1):
MBI16_g13158_MAGBIO
